Organism: Citrus clementina
Source: MapMan bin assignment (PLAZA 5.0)

Genes assigned to this bin (1):
- LOC18048613 (thiamine pyrophosphokinase 1)

MapMan bin: Coenzyme metabolism > thiamine pyrophosphate biosynthesis > thiamine diphosphokinase
Identifier: 7.2.3
Parent bin: Coenzyme metabolism > thiamine pyrophosphate biosynthesis
